# Teichoic acid biosynthesis - Borreliella americana
KEGG pathway bame00552
Organism: Borreliella americana (Prokaryotes > Bacteria > Spirochaetota > Borreliella)
The steps and any description are KEGG's general ones. This genome's genes are matched to them by orthology.
Class: Metabolism > Glycan biosynthesis and metabolism

[Reactions]
- di-trans,poly-cis-Undecaprenyl diphosphate => di-trans,poly-cis-Undecaprenyl phosphate. di-trans,poly-cis-Undecaprenyl diphosphate + H2O <=> di-trans,poly-cis-Undecaprenyl phosphate + Orthophosphate (R05627, EC 3.6.1.27). Catalysed by undecaprenyl-diphosphatase: QIA01_01275.
- UDP-D-glucose + 1,2-Diacyl-sn-glycerol => alpha-Glc-DAG. UDP-D-glucose + 1,2-Diacyl-sn-glycerol <=> UDP + alpha-Glc-DAG (R12902, EC 2.4.1.337). Catalysed by 1,2-diacylglycerol 3-alpha-glucosyltransferase: QIA01_02240.
